Pentose and glucuronate interconversion in Rufibacter ruber

Class: Carbohydrate metabolism. Proteins placed by automatic annotation (unreviewed entries).

Member: mannonate dehydratase (EC 4.2.1.8). Genes: uxuA (FHS90_000813, A0A839GQJ9), uxuA (FHS90_001967, A0A839GQV4)
  D-mannonate = 2-dehydro-3-deoxy-D-gluconate + H2O [RHEA:20097]
Member: glucuronate isomerase (EC 5.3.1.12). Genes: uxaC (FHS90_001044, A0A839GD68)
  aldehydo-D-galacturonate = keto-D-tagaturonate [RHEA:27702]
  D-glucuronate = D-fructuronate [RHEA:13049]
